L-methionine biosynthesis via salvage pathway in Candidatus Nitrosotenuis uzonensis

Class: Amino-acid biosynthesis. Proteins placed by automatic annotation (unreviewed entries).

Sub-pathway: S-methyl-5-thio-alpha-D-ribose 1-phosphate from S-methyl-5'-thioadenosine (phosphorylase route)
Step 1 of 1: S-methyl-5'-thioadenosine phosphorylase (EC 2.4.2.28). Genes: mtnP (NITUZ_40267, V6ATQ9)
  S-methyl-5'-thioadenosine + phosphate = 5-(methylsulfanyl)-alpha-D-ribose 1-phosphate + adenine [RHEA:11852]
